Glycine and Serine Metabolism in Clostridium algidicarnis B3
Subsystem of EMBL GEMs Clostridium algidicarnis B3, a genome-scale metabolic model of Clostridium algidicarnis B3. It holds 7 reactions and 8 genes.
The model file names no subsystems; reactions are grouped by the subsystem or pathway that their identifiers have in BiGG, VMH, KEGG or MetaCyc, so a group may be only a fragment of its pathway.

1. Glycerate kinase, EC 2.7.1.31
   ATP + (R)-Glycerate → D-Glycerate 2-phosphate + ADP + H+  (cytosol)
   Genes: BV55_RS0102405 [WP_029451152_1]

2. Phosphoglycerate dehydrogenase, EC 1.1.1.95
   3-Phospho-D-glycerate + NAD+ → 3-Phosphohydroxypyruvate + H+ + NADH  (cytosol)
   Genes: BV55_RS0106685 [WP_029452052_1]

3. Phosphoserine transaminase, EC 2.6.1.52
   3-Phosphohydroxypyruvate + L-Glutamate → 2-Oxoglutarate + O-Phospho-L-serine  (cytosol)

4. Phosphoserine phosphatase (L-serine), EC 3.1.3.3
   H2O + O-Phospho-L-serine → Phosphate + L-Serine  (cytosol)
   Genes: BV55_RS0111150 [WP_029452896_1] or BV55_RS0114370 [WP_029453507_1]

5. Glycine hydroxymethyltransferase, reversible, EC 2.1.2.1
   L-Serine + 5,6,7,8-Tetrahydrofolate ⇌ Glycine + H2O + 5,10-Methylenetetrahydrofolate  (cytosol)
   Genes: BV55_RS0113705 [WP_029453377_1]

6. Glycine C-acetyltransferase, EC 2.3.1.37
   Acetyl-CoA + Glycine ⇌ L-2-Amino-3-oxobutanoate + CoA  (cytosol)
   Genes: BV55_RS0104255 [WP_029451546_1]

7. L-serine deaminase, EC 4.3.1.19
   L-Serine → Ammonium + Pyruvate  (cytosol)
   Genes: sdaAB [WP_029452476_1] and sdaAA [WP_029452477_1]